Organism: Mus musculus (translated from human by orthology)
Modification: phosphorylation

Substrates and sites (the sources may list a subunit or partner of the modifying enzyme):
Tp53: Tyr324 [REACH, SIGNOR, Sparser; PMID 32561851, 33673578]

Enzyme: Nek10